One subsystem of Gut microbiome atlas model msp_1172, a genome-scale metabolic model of unclassified Christensenellaceae-Catabacteriaceae (metagenomic species pangenome msp_1172): 7 reactions.
The model file names no subsystems; reactions are grouped by the subsystem or pathway that their identifiers have in BiGG, VMH, KEGG or MetaCyc, so a group may be only a fragment of its pathway.

1. butyraldehyde:NAD+ oxidoreductase (CoA-acetylating), EC 1.2.1.10, 1.2.1.57
   NAD + CoA + Butanal -> NADH + H+ + Butyryl-CoA  (cytosol)

2. 4-Hydroxybutanoate:NAD+ oxidoreductase, EC 1.1.1.61
   NADH + H+ + 4-Oxobutanoate -> NAD + 4-Hydroxybutanoate  (cytosol)

3. acetyl-CoA: 4-hydroxybutanoate CoA transferase, EC 2.8.3.-
   Acetyl-CoA + 4-Hydroxybutanoate <-> Acetate + 4-Hydroxybutyryl-CoA  (cytosol)

4. 4-hydroxybutyryl-CoA dehydratase, EC 4.2.1.120
   4-Hydroxybutyryl-CoA <-> H2O + 3-Butenoyl-CoA  (cytosol)

5. Vinylacetyl-CoA delta3-delta2-isomerase, EC 5.3.3.3
   3-Butenoyl-CoA <-> Crotonyl-CoA  (cytosol)

6. (R,R)-Butane-2,3-diol:NAD+ oxidoreductase, EC 1.1.1.4
   NAD + BDOH <-> NADH + H+ + ACTN  (cytosol)

7. (S,S)-Butane-2,3-diol:NAD+ oxidoreductase, EC 1.1.1.76
   NADH + H+ + ACTN -> NAD + (S,S)-2,3-Butanediol  (cytosol)

Subsystem: Butanoate metabolism